Pathway: Vitamin B6 metabolism - Corynebacterium choanae
KEGG pathway ccho00750
Organism: Corynebacterium choanae (Prokaryotes > Bacteria > Actinomycetota > Corynebacterium)
Derived from the reference map by orthology, which does not show that the pathway is active here.
Class: Metabolism > Metabolism of cofactors and vitamins

Reactions:
- 2-Oxo-3-hydroxy-4-phosphobutanoate <=> O-Phospho-4-hydroxy-L-threonine. O-Phospho-4-hydroxy-L-threonine + 2-Oxoglutarate <=> 2-Oxo-3-hydroxy-4-phosphobutanoate + L-Glutamate (R05085, EC 2.6.1.52). Catalysed by phosphoserine aminotransferase: serC (CCHOA_03090).
- D-Ribose 5-phosphate + D-Glyceraldehyde 3-phosphate + L-Glutamine => Pyridoxal phosphate. D-Ribose 5-phosphate + D-Glyceraldehyde 3-phosphate + L-Glutamine <=> Pyridoxal phosphate + L-Glutamate + 3 H2O + Orthophosphate (R10089, EC 4.3.3.6). Catalysed by pyridoxal 5'-phosphate synthase pdxS subunit: pdxS (CCHOA_06540); pyridoxal 5'-phosphate synthase pdxT subunit: pdxT (CCHOA_06530).
- O-Phospho-4-hydroxy-L-threonine => 4-Hydroxy-L-threonine. O-Phospho-4-hydroxy-L-threonine + H2O <=> 4-Hydroxy-L-threonine + Orthophosphate (R05086, EC 4.2.3.1). Catalysed by threonine synthase: thrC (CCHOA_05225).

Modules complete in this genome:
- Pyridoxal phosphate biosynthesis, R5P + glyceraldehyde-3P + glutamine => pyridoxal-P (M00916)
